L-methionine biosynthesis via salvage pathway in Brenneria goodwinii

Class: Amino-acid biosynthesis. Proteins placed by automatic annotation (unreviewed entries).

Sub-pathway: S-methyl-5-thio-alpha-D-ribose 1-phosphate from S-methyl-5'-thioadenosine (hydrolase route)
Step 1 of 2: adenosylhomocysteine nucleosidase (EC 3.2.2.9); methylthioadenosine nucleosidase (EC 3.2.2.16). Genes: mtnN (BN1221_02820c, A0A0G4JWL9)
  S-methyl-5'-thioadenosine + H2O = 5-(methylsulfanyl)-D-ribose + adenine [RHEA:13617]
  S-adenosyl-L-homocysteine + H2O = S-(5-deoxy-D-ribos-5-yl)-L-homocysteine + adenine [RHEA:17805]
  5'-deoxyadenosine + H2O = 5-deoxy-D-ribose + adenine [RHEA:29859]
Step 2 of 2: S-methyl-5-thioribose kinase (EC 2.7.1.100). Genes: mtnK (BN1221_02710, A0A0G4JWF7)
  5-(methylsulfanyl)-D-ribose + ATP = 5-(methylsulfanyl)-alpha-D-ribose 1-phosphate + ADP + H(+) [RHEA:22312]

Sub-pathway: L-methionine from S-methyl-5-thio-alpha-D-ribose 1-phosphate
Step 1 of 6: S-methyl-5-thioribose-1-phosphate isomerase (EC 5.3.1.23). Genes: mtnA (BN1221_02709c, A0A0G4JX37)
  5-(methylsulfanyl)-alpha-D-ribose 1-phosphate = 5-(methylsulfanyl)-D-ribulose 1-phosphate [RHEA:19989]
  5-deoxy-alpha-D-ribose 1-phosphate = 5-deoxy-D-ribulose 1-phosphate [RHEA:61296]
Step 2 of 6: methylthioribulose 1-phosphate dehydratase (EC 4.2.1.109). Genes: mtnB (BN1221_02706, A0A0G4JWF6)
  5-(methylsulfanyl)-D-ribulose 1-phosphate = 5-methylsulfanyl-2,3-dioxopentyl phosphate + H2O [RHEA:15549]
Step 3 of 6: acireductone synthase (EC 3.1.3.77). Genes: mtnC (BN1221_02707, A0A0G4JWI0)
  5-methylsulfanyl-2,3-dioxopentyl phosphate + H2O = 1,2-dihydroxy-5-(methylsulfanyl)pent-1-en-3-one + phosphate [RHEA:21700]
Step 5 of 6: acireductone dioxygenase (Fe(2+)-requiring) (EC 1.13.11.54); acireductone dioxygenase (Ni(2+)-requiring) (EC 1.13.11.53). Genes: mtnD (BN1221_02708, A0A0G4JWD7)
  1,2-dihydroxy-5-(methylsulfanyl)pent-1-en-3-one + O2 = 4-methylsulfanyl-2-oxobutanoate + formate + 2 H(+) [RHEA:24504]
  1,2-dihydroxy-5-(methylsulfanyl)pent-1-en-3-one + O2 = 3-(methylsulfanyl)propanoate + CO + formate + 2 H(+) [RHEA:14161]
